Pathway: Vitamin B6 metabolism - Lodderomyces elongisporus
KEGG pathway lel00750
Organism: Lodderomyces elongisporus (Eukaryotes > Fungi > Ascomycetes > Pichiomycetes)
Genes are placed on KEGG's reference pathway by orthology. The organism may not use every step.
Class: Metabolism > Metabolism of cofactors and vitamins

Reactions
2-Oxo-3-hydroxy-4-phosphobutanoate <=> O-Phospho-4-hydroxy-L-threonine. O-Phospho-4-hydroxy-L-threonine + 2-Oxoglutarate <=> 2-Oxo-3-hydroxy-4-phosphobutanoate + L-Glutamate (R05085, EC 2.6.1.52). Catalysed by phosphoserine aminotransferase: SER1 (PVL30_001846).
Pyridoxine phosphate => Pyridoxal phosphate. Pyridoxine phosphate + Oxygen <=> Hydrogen peroxide + Pyridoxal phosphate (R00278, EC 1.4.3.5). Catalysed by pyridoxamine 5'-phosphate oxidase: PDX3 (PVL30_002814), PVL30_005340.
D-Ribose 5-phosphate + D-Glyceraldehyde 3-phosphate + L-Glutamine => Pyridoxal phosphate. D-Ribose 5-phosphate + D-Glyceraldehyde 3-phosphate + L-Glutamine <=> Pyridoxal phosphate + L-Glutamate + 3 H2O + Orthophosphate (R10089, EC 4.3.3.6). Catalysed by pyridoxal 5'-phosphate synthase pdxS subunit: SNZ1 (PVL30_001570); pyridoxal 5'-phosphate synthase pdxT subunit: SNO1 (PVL30_001571).
O-Phospho-4-hydroxy-L-threonine => 4-Hydroxy-L-threonine. O-Phospho-4-hydroxy-L-threonine + H2O <=> 4-Hydroxy-L-threonine + Orthophosphate (R05086, EC 4.2.3.1). Catalysed by threonine synthase: THR4 (PVL30_004508).
Pyridoxine <=> Pyridoxal. Pyridoxine + NADP+ <=> Pyridoxal + NADPH + H+ (R01708, EC 1.1.1.65). Catalysed by pyridoxine 4-dehydrogenase: plr1_1 (PVL30_002473), plr1_2 (PVL30_002474).
Pyridoxal => Pyridoxal phosphate. ATP + Pyridoxal <=> ADP + Pyridoxal phosphate (R00174, EC 2.7.1.35). Catalysed by pyridoxine kinase: BUD16 (PVL30_001953), BUD17 (PVL30_005490).
Pyridoxine <=> Pyridoxal. Pyridoxine + Oxygen <=> Pyridoxal + Hydrogen peroxide (R01711, EC 1.4.3.5). Catalysed by pyridoxamine 5'-phosphate oxidase: PDX3, PVL30_005340.
Pyridoxine => Pyridoxine phosphate. ATP + Pyridoxine <=> ADP + Pyridoxine phosphate (R01909, EC 2.7.1.35). Catalysed by pyridoxine kinase: BUD16, BUD17.
Pyridoxamine phosphate => Pyridoxal phosphate. Pyridoxamine phosphate + H2O + Oxygen <=> Pyridoxal phosphate + Ammonia + Hydrogen peroxide (R00277, EC 1.4.3.5). Catalysed by pyridoxamine 5'-phosphate oxidase: PDX3, PVL30_005340.
Pyridoxamine <=> Pyridoxal. Pyridoxamine + H2O + Oxygen <=> Pyridoxal + Ammonia + Hydrogen peroxide (R01710, EC 1.4.3.5). Catalysed by pyridoxamine 5'-phosphate oxidase: PDX3, PVL30_005340.
Pyridoxamine => Pyridoxamine phosphate. ATP + Pyridoxamine <=> ADP + Pyridoxamine phosphate (R02493, EC 2.7.1.35). Catalysed by pyridoxine kinase: BUD16, BUD17.

Modules complete in this genome
Pyridoxal phosphate biosynthesis, R5P + glyceraldehyde-3P + glutamine => pyridoxal-P (M00916)
